MapMan bin: Carbohydrate metabolism > gluconeogenesis > pyruvate orthophosphate dikinase activity > regulatory pyruvate orthophosphate dikinase kinase
Species: Zea mays
Database: MapMan bin assignment (MapMan store resource 537)
Identifier: 3.10.2.2
Parent bin: Carbohydrate metabolism > gluconeogenesis > pyruvate orthophosphate dikinase activity

Genes assigned to this bin (2):
- LOC732785 (PDK regulatory protein1)
- LOC100279565 (Pyruvate phosphate dikinase regulatory protein 2)
